EMBL GEMs Sphingopyxis fribergensis Kp5 2: Exchange and demand reactions
Organism: Sphingopyxis fribergensis Kp5 2
160 reactions.

Boundary reactions, extracellular space, both ways: D-Glucose; H2O; H+; 2-Phosphoglycolate; 3,4-Dihydroxybenzoate; L-Leucine; 3-Methylbutanoic acid; 3-Oxoadipate; 4-Hydroxybenzaldehyde; 4-Hydroxybenzoate; Chloride; Dextrin; L-Arabinose; Acetaldehyde; Acetate; Choline; Phosphate; Adenosine; Ammonium; 2-Oxoglutarate; L-Malate; D-Alanyl-D-alanine; D-Alanine; L-Arginine; N-Acetyl-D-glucosamine(anhydrous)N-Acetylmuramic acid; D Arabinose; Fe3+; L-Lysine; Ornithine; L-Aspartate; L-Phenylalanine; Arsenite; Arsenate; Potassium; L-Proline; Beta-Alanine; Methanol; Butanesulfonate; Butyrate (n-C4:0); Benzoate; Calcium; Catechol; Cellulose (n=6 repeating units); Choline sulfate; Citrate; Magnesium; Mn2+; Co2+; Zinc; Succinate; CO2; Coenzyme A; Coniferol; P-Cresol; Cu2+; Cu+; O2; L-Cystathionine; L-Glutamate; Cytidine; Diacetyl; Deoxyadenosine; Decanoate (n-C10:0); Deoxycytidine; Deoxyuridine; D-Galacturonate; Ethanolamine; Ethanesulfonate; Ethanol; H2; Fe2+; Folate; D-Fructose; L-Fucose; Fumarate; D-Galactose; Beta D-Galactose; D-Galactonate; Reduced glutathione; D-Gluconate; D-Glucarate; D-Glucuronate; Beta-1,3/1,4-glucan (Barley, n=6, Glc beta1->3,4 Glc); Beta-1,3/1,4-glucan (Barley, n=4, Glc beta1->3,4 Glc); Glycine betaine; (R)-Glycerate; Glycerol; Oxidized glutathione; Hydrogen peroxide; Guanine; Hydrogen sulfide; 3-hydroxycinnamic acid; Hexanesulfonate; L-Histidine; 4-Hydroxyphenylacetate; 3-(3-hydroxy-phenyl)propionate; Hypoxanthine; Taurine; Isobutyrate; L-Isoleucine; Myo-Inositol; Isethionic acid; Lactose; L-alanine-D-glutamate; L-alanine-L-glutamate; Laminaribiose; Laminarin (n=30 repeat units, beta -1,3 glc); D-Malate; Maltoheptaose; Two linked disacharide pentapeptide murein units (uncrosslinked, middle of chain); Two disacharide linked murein units, pentapeptide crosslinked tetrapeptide (A2pm->D-ala) (middle of chain); Three disacharide linked murein units (pentapeptide crosslinked tetrapeptide (A2pm->D-ala) tetrapeptide corsslinked tetrapeptide (A2pm->D-ala)) (middle of chain); Two disacharide linked murein units, tetrapeptide corsslinked tetrapeptide (A2pm->D-ala) (middle of chain); Three disacharide linked murein units (tetrapeptide crosslinked tetrapeptide (A2pm->D-ala) & tetrapeptide corsslinked tetrapeptide (A2pm->D-ala)) (middle of chain); Two linked disacharide pentapeptide and tetrapeptide murein units (uncrosslinked, middle of chain); Two linked disacharide tetrapeptide murein units (uncrosslinked, middle of chain); Two linked disacharide tetrapeptide and tripeptide murein units (uncrosslinked, middle of chain); Two linked disacharide pentapeptide and tripeptide murein units (uncrosslinked, middle of chain); Molybdate; NMN; Nitrite; Nitrate; Nitric oxide; Uridine; Oxaloacetate; Octanoate (n-C8:0); Orotate; Phenylacetic acid; Phthiocerol dimycocerosate A (Mtb); (R)-Pantothenate; Propionate (n-C3:0); L-Prolinylglycine; Pyruvate; Sulfate; L-Tryptophan; L-Tyrosine; L-Valine; Ribitol; Spermidine; Urea; Salmochelin-S4-Fe-III; Salmochelin-S4; Shikimate; Sulfite; Sulfur; Sucrose; Sulfoacetate; L-tartrate; Thymidine; Toluene.

Boundary reactions, extracellular space, both ways: Thiosulfate; Vanillin; Xanthosine.

Boundary reactions, cytosol, leaves the system: 4-Hydroxy-benzyl alcohol; 5'-deoxyribose; Aminoacetaldehyde; Bis-molybdopterin guanine dinucleotide; Heme O; Lipoate (protein bound); Siroheme.